Organism: Belliella baltica DSM 15883, genome GCF_000265405.1 (Bacteroidota); 6 of 12 orthologous groups of one pathway present.

- RlmF, 23S rRNA A1618 N6-methylase RlmF (COG3129; EC 2.1.1.181): BELBA_RS17520 (WP_157466120.1, 307 aa)
  adenosine(1618) in 23S rRNA + S-adenosyl-L-methionine = N(6)-methyladenosine(1618) in 23S rRNA + S-adenosyl-L-homocysteine + H(+)
- RlmH, 23S rRNA pseudoU1915 N3-methylase RlmH (COG1576; EC 2.1.1.177): BELBA_RS06000 (WP_014771851.1, 157 aa)
  pseudouridine(1915) in 23S rRNA + S-adenosyl-L-methionine = N(3)-methylpseudouridine(1915) in 23S rRNA + S-adenosyl-L-homocysteine + H(+)
- RlmK, 23S rRNA G2069 N7-methylase RlmK or C1962 C5-methylase RlmI (COG1092; EC 2.1.1.264): BELBA_RS13180 (WP_014773190.1, 298 aa), BELBA_RS15010 (WP_014773535.1, 395 aa)
  guanosine(2069) in 23S rRNA + S-adenosyl-L-methionine = N(2)-methylguanosine(2069) in 23S rRNA + S-adenosyl-L-homocysteine + H(+)
- RlmL, 23S rRNA G2445 N2-methylase RlmL (COG0116; EC 2.1.1.173): BELBA_RS12765 (WP_014773104.1, 387 aa)
  guanosine(2445) in 23S rRNA + S-adenosyl-L-methionine = N(2)-methylguanosine(2445) in 23S rRNA + S-adenosyl-L-homocysteine + H(+)
- RlmN, 23S rRNA A2503 and tRNA A37 adenine C2-methylase RlmN (COG0820; EC 2.1.1.192): BELBA_RS07895 (WP_014772201.1, 354 aa)
  (1) adenosine(2503) in 23S rRNA + 2 reduced [2Fe-2S]-[ferredoxin] + 2 S-adenosyl-L-methionine = 2-methyladenosine(2503) in 23S rRNA + 5'-deoxyadenosine + L-methionine + 2 oxidized [2Fe-2S]-[ferredoxin] + S-adenosyl-L-homocysteine. (2) adenosine(37) in tRNA + 2 reduced [2Fe-2S]-[ferredoxin] + 2 S-adenosyl-L-methionine = 2-methyladenosine(37) in tRNA + 5'-deoxyadenosine + L-methionine + 2 oxidized [2Fe-2S]-[ferredoxin] + S-adenosyl-L-homocysteine
- RluA, 23S rRNA- or tRNA-specific pseudouridine synthase RluA (COG0564; EC 5.4.99.28;EC 5.4.99.29): BELBA_RS06520 (WP_014771946.1, 346 aa), BELBA_RS08260 (WP_014772275.1, 244 aa), BELBA_RS09210 (WP_014772442.1, 236 aa), BELBA_RS15570 (WP_014773636.1, 555 aa), BELBA_RS16205 (WP_014773758.1, 232 aa)
  uridine(32) in tRNA = pseudouridine(32) in tRNA; uridine(746) in 23S rRNA = pseudouridine(746) in 23S rRNA
Not found in this genome: RlmE (COG0293), RlmJ (COG2961), RlmM (COG2933), RlhA (COG0826), MrnC (COG1939), YhaM (COG3481)

Pathway or system: 23S rRNA modification.
